Lipoic acid metabolism - Deinococcus deserti
KEGG pathway ddr00785
Organism: Deinococcus deserti (Prokaryotes > Bacteria > Deinococcota > Deinococcus)
Genes are placed on KEGG's reference pathway by orthology. The organism may not use every step.
Class: Metabolism > Metabolism of cofactors and vitamins

Pyruvate oxidation, pyruvate => acetyl-CoA (module M00307, complete in this genome)
1) Pyruvate + Thiamin diphosphate => 2-(alpha-Hydroxyethyl)thiamine diphosphate. Pyruvate + Thiamin diphosphate <=> 2-(alpha-Hydroxyethyl)thiamine diphosphate + CO2 (R00014, EC 1.2.4.1). Catalysed by pyruvate dehydrogenase E1 component subunit alpha: Deide_03910; pyruvate dehydrogenase E1 component subunit beta: pdhB (Deide_03900); pyruvate dehydrogenase E1 component: aceE (Deide_03160).
2) 2-(alpha-Hydroxyethyl)thiamine diphosphate + Enzyme N6-(lipoyl)lysine <=> [Dihydrolipoyllysine-residue acetyltransferase] S-acetyldihydrolipoyllysine + Thiamin diphosphate (R03270, EC 1.2.4.1). Catalysed by pyruvate dehydrogenase E1 component subunit alpha: Deide_03910; pyruvate dehydrogenase E1 component subunit beta: pdhB; pyruvate dehydrogenase E1 component: aceE.
3) [Dihydrolipoyllysine-residue acetyltransferase] S-acetyldihydrolipoyllysine => Acetyl-CoA + Enzyme N6-(dihydrolipoyl)lysine. Acetyl-CoA + Enzyme N6-(dihydrolipoyl)lysine <=> CoA + [Dihydrolipoyllysine-residue acetyltransferase] S-acetyldihydrolipoyllysine (R02569, EC 2.3.1.12). Catalysed by pyruvate dehydrogenase E2 component (dihydrolipoyllysine-residue acetyltransferase): aceF (Deide_03170).
- Alternative to steps 1-3: Pyruvate => Acetyl-CoA. Pyruvate + CoA + NAD+ <=> Acetyl-CoA + CO2 + NADH + H+ (R00209, EC 1.2.1.104). Catalysed by pyruvate dehydrogenase E1 component subunit alpha: Deide_03910; pyruvate dehydrogenase E1 component subunit beta: pdhB; pyruvate dehydrogenase E1 component: aceE; dihydrolipoyl dehydrogenase: Deide_20540, Deide_22710; pyruvate dehydrogenase E2 component (dihydrolipoyllysine-residue acetyltransferase): aceF.
4) Enzyme N6-(dihydrolipoyl)lysine <=> Enzyme N6-(lipoyl)lysine. Enzyme N6-(dihydrolipoyl)lysine + NAD+ <=> Enzyme N6-(lipoyl)lysine + NADH + H+ (R07618, EC 1.8.1.4). Catalysed by dihydrolipoyl dehydrogenase: Deide_20540, Deide_22710.

Lipoic acid biosynthesis, plants and bacteria, octanoyl-ACP => dihydrolipoyl-E2/H (module M00881, complete in this genome)
1) Octanoyl-[acp] => [Lipoyl-carrier protein E2]-N6-octanoyl-L-lysine. Octanoyl-[acp] + Lipoyl-carrier protein E2 <=> [Lipoyl-carrier protein E2]-N6-octanoyl-L-lysine + Acyl-carrier protein (R12427, EC 2.3.1.181). Catalysed by lipoyl(octanoyl) transferase: lipB (Deide_07220).
2) [Lipoyl-carrier protein E2]-N6-octanoyl-L-lysine => Enzyme N6-(dihydrolipoyl)lysine. [Lipoyl-carrier protein E2]-N6-octanoyl-L-lysine + [Fe-S] cluster scaffold protein carrying a [4Fe-4S]2+ cluster + 2 S-Adenosyl-L-methionine + 2 Reduced [2Fe-2S] ferredoxin + 8 H+ <=> Enzyme N6-(dihydrolipoyl)lysine + [Fe-S] cluster scaffold protein + 2 Hydrogen sulfide + 4 Fe2+ + 2 L-Methionine + 2 5'-Deoxyadenosine + 2 Oxidized [2Fe-2S] ferredoxin (R12423, EC 2.8.1.8). Catalysed by lipoyl synthase: lipA (Deide_07210).
3) From the substrate of step 1: Octanoyl-[acp] => [Glycine cleavage system H]-N6-octanoyl-L-lysine. Octanoyl-[acp] + Glycine cleavage system H <=> [Glycine cleavage system H]-N6-octanoyl-L-lysine + Acyl-carrier protein (R12428, EC 2.3.1.181). Catalysed by lipoyl(octanoyl) transferase: lipB.
4) [Glycine cleavage system H]-N6-octanoyl-L-lysine => Dihydrolipoylprotein. [Glycine cleavage system H]-N6-octanoyl-L-lysine + [Fe-S] cluster scaffold protein carrying a [4Fe-4S]2+ cluster + 2 S-Adenosyl-L-methionine + 2 Reduced [2Fe-2S] ferredoxin + 8 H+ <=> Dihydrolipoylprotein + [Fe-S] cluster scaffold protein + 2 Hydrogen sulfide + 4 Fe2+ + 2 L-Methionine + 2 5'-Deoxyadenosine + 2 Oxidized [2Fe-2S] ferredoxin (R12424, EC 2.8.1.8). Catalysed by lipoyl synthase: lipA.

Glycine cleavage system (module M00621, complete in this genome)
1) Glycine + Lipoylprotein <=> [Protein]-S8-aminomethyldihydrolipoyllysine + CO2 (R03425, EC 1.4.4.2). Catalysed by glycine cleavage system P protein (glycine dehydrogenase): gcvP (Deide_04940).
2) [Protein]-S8-aminomethyldihydrolipoyllysine + Tetrahydrofolate <=> Dihydrolipoylprotein + 5,10-Methylenetetrahydrofolate + Ammonia (R04125, EC 2.1.2.10). Catalysed by glycine cleavage system T protein (aminomethyltransferase): gcvT (Deide_04960).
3) Dihydrolipoylprotein <=> Lipoylprotein. Dihydrolipoylprotein + NAD+ <=> Lipoylprotein + NADH + H+ (R03815, EC 1.8.1.4). Catalysed by dihydrolipoyl dehydrogenase: Deide_20540, Deide_22710.
4) From the substrate of step 2: Glycine + Tetrahydrofolate => Ammonia + 5,10-Methylenetetrahydrofolate. Glycine + Tetrahydrofolate + NAD+ <=> 5,10-Methylenetetrahydrofolate + Ammonia + CO2 + NADH + H+ (R01221, EC 1.4.1.27). Catalysed by glycine cleavage system P protein (glycine dehydrogenase): gcvP; dihydrolipoyl dehydrogenase: Deide_20540, Deide_22710; glycine cleavage system T protein (aminomethyltransferase): gcvT; glycine cleavage system H protein: gcvH (Deide_04950).

Further reactions
- Links Enzyme N6-(dihydrolipoyl)lysine + 2-Methylpropanoyl-CoA and [Dihydrolipoyllysine-residue (2-methylpropanoyl)transferase] S-(2-methylpropanoyl)dihydrolipoyllysine. 2-Methylpropanoyl-CoA + Enzyme N6-(dihydrolipoyl)lysine <=> CoA + [Dihydrolipoyllysine-residue (2-methylpropanoyl)transferase] S-(2-methylpropanoyl)dihydrolipoyllysine (R02662, EC 2.3.1.168). Catalysed by 2-oxoisovalerate dehydrogenase E2 component (dihydrolipoyl transacylase): Deide_23470.
- Links Enzyme N6-(dihydrolipoyl)lysine + (S)-2-Methylbutanoyl-CoA and [Dihydrolipoyllysine-residue (2-methylpropanoyl)transferase] S-(2-methylbutanoyl)dihydrolipoyllysine. (S)-2-Methylbutanoyl-CoA + Enzyme N6-(dihydrolipoyl)lysine <=> CoA + [Dihydrolipoyllysine-residue (2-methylpropanoyl)transferase] S-(2-methylbutanoyl)dihydrolipoyllysine (R03174, EC 2.3.1.168). Catalysed by 2-oxoisovalerate dehydrogenase E2 component (dihydrolipoyl transacylase): Deide_23470.
- Links Enzyme N6-(dihydrolipoyl)lysine + 3-Methylbutanoyl-CoA and [Dihydrolipoyllysine-residue (2-methylpropanoyl)transferase] S-(3-methylbutanoyl)dihydrolipoyllysine. 3-Methylbutanoyl-CoA + Enzyme N6-(dihydrolipoyl)lysine <=> CoA + [Dihydrolipoyllysine-residue (2-methylpropanoyl)transferase] S-(3-methylbutanoyl)dihydrolipoyllysine (R04097, EC 2.3.1.168). Catalysed by 2-oxoisovalerate dehydrogenase E2 component (dihydrolipoyl transacylase): Deide_23470.
- 2-Oxoglutarate + Thiamin diphosphate => 3-Carboxy-1-hydroxypropyl-ThPP. 2-Oxoglutarate + Thiamin diphosphate <=> 3-Carboxy-1-hydroxypropyl-ThPP + CO2 (R00621, EC 1.2.4.2). Catalysed by 2-oxoglutarate dehydrogenase E1 component: sucA (Deide_21430).
- 3-Carboxy-1-hydroxypropyl-ThPP + Enzyme N6-(lipoyl)lysine <=> [Dihydrolipoyllysine-residue succinyltransferase] S-succinyldihydrolipoyllysine + Thiamin diphosphate (R03316, EC 1.2.4.2). Catalysed by 2-oxoglutarate dehydrogenase E1 component: sucA.
- Links Thiamin diphosphate + 3-Methyl-2-oxobutanoic acid and 2-Methyl-1-hydroxypropyl-ThPP. 3-Methyl-2-oxobutanoic acid + Thiamin diphosphate <=> 2-Methyl-1-hydroxypropyl-ThPP + CO2 (R07599, EC 1.2.4.4). Catalysed by 2-oxoisovalerate dehydrogenase E1 component subunit alpha: Deide_23440; 2-oxoisovalerate dehydrogenase E1 component subunit beta: Deide_23450.
- Links 2-Methyl-1-hydroxypropyl-ThPP + Enzyme N6-(lipoyl)lysine and Thiamin diphosphate + [Dihydrolipoyllysine-residue (2-methylpropanoyl)transferase] S-(2-methylpropanoyl)dihydrolipoyllysine. 2-Methyl-1-hydroxypropyl-ThPP + Enzyme N6-(lipoyl)lysine <=> [Dihydrolipoyllysine-residue (2-methylpropanoyl)transferase] S-(2-methylpropanoyl)dihydrolipoyllysine + Thiamin diphosphate (R07600, EC 1.2.4.4). Catalysed by 2-oxoisovalerate dehydrogenase E1 component subunit alpha: Deide_23440; 2-oxoisovalerate dehydrogenase E1 component subunit beta: Deide_23450.
- Links Thiamin diphosphate + 4-Methyl-2-oxopentanoate and 3-Methyl-1-hydroxybutyl-ThPP. 4-Methyl-2-oxopentanoate + Thiamin diphosphate <=> 3-Methyl-1-hydroxybutyl-ThPP + CO2 (R07601, EC 1.2.4.4). Catalysed by 2-oxoisovalerate dehydrogenase E1 component subunit alpha: Deide_23440; 2-oxoisovalerate dehydrogenase E1 component subunit beta: Deide_23450.
- Links 3-Methyl-1-hydroxybutyl-ThPP + Enzyme N6-(lipoyl)lysine and Thiamin diphosphate + [Dihydrolipoyllysine-residue (2-methylpropanoyl)transferase] S-(3-methylbutanoyl)dihydrolipoyllysine. 3-Methyl-1-hydroxybutyl-ThPP + Enzyme N6-(lipoyl)lysine <=> [Dihydrolipoyllysine-residue (2-methylpropanoyl)transferase] S-(3-methylbutanoyl)dihydrolipoyllysine + Thiamin diphosphate (R07602, EC 1.2.4.4). Catalysed by 2-oxoisovalerate dehydrogenase E1 component subunit alpha: Deide_23440; 2-oxoisovalerate dehydrogenase E1 component subunit beta: Deide_23450.
- Links Thiamin diphosphate + (S)-3-Methyl-2-oxopentanoic acid and 2-Methyl-1-hydroxybutyl-ThPP. (S)-3-Methyl-2-oxopentanoic acid + Thiamin diphosphate <=> 2-Methyl-1-hydroxybutyl-ThPP + CO2 (R07603, EC 1.2.4.4). Catalysed by 2-oxoisovalerate dehydrogenase E1 component subunit alpha: Deide_23440; 2-oxoisovalerate dehydrogenase E1 component subunit beta: Deide_23450.
- Links 2-Methyl-1-hydroxybutyl-ThPP + Enzyme N6-(lipoyl)lysine and Thiamin diphosphate + [Dihydrolipoyllysine-residue (2-methylpropanoyl)transferase] S-(2-methylbutanoyl)dihydrolipoyllysine. 2-Methyl-1-hydroxybutyl-ThPP + Enzyme N6-(lipoyl)lysine <=> [Dihydrolipoyllysine-residue (2-methylpropanoyl)transferase] S-(2-methylbutanoyl)dihydrolipoyllysine + Thiamin diphosphate (R07604, EC 1.2.4.4). Catalysed by 2-oxoisovalerate dehydrogenase E1 component subunit alpha: Deide_23440; 2-oxoisovalerate dehydrogenase E1 component subunit beta: Deide_23450.
- [Dihydrolipoyllysine-residue succinyltransferase] S-glutaryldihydrolipoyllysine => Enzyme N6-(dihydrolipoyl)lysine + Glutaryl-CoA. Glutaryl-CoA + Enzyme N6-(dihydrolipoyl)lysine <=> CoA + [Dihydrolipoyllysine-residue succinyltransferase] S-glutaryldihydrolipoyllysine (R02571, EC 2.3.1.61). Catalysed by 2-oxoglutarate dehydrogenase E2 component (dihydrolipoamide succinyltransferase): sucB (Deide_21440).
- [Dihydrolipoyllysine-residue succinyltransferase] S-succinyldihydrolipoyllysine => Succinyl-CoA + Enzyme N6-(dihydrolipoyl)lysine. Succinyl-CoA + Enzyme N6-(dihydrolipoyl)lysine <=> CoA + [Dihydrolipoyllysine-residue succinyltransferase] S-succinyldihydrolipoyllysine (R02570, EC 2.3.1.61). Catalysed by 2-oxoglutarate dehydrogenase E2 component (dihydrolipoamide succinyltransferase): sucB.

Compounds on the reference map, across all species
CO2; Ammonia; Pyruvate; Acetyl-CoA; 2-Oxoglutarate; Glycine; Thiamin diphosphate; Succinyl-CoA; Tetrahydrofolate; 3-Methyl-2-oxobutanoic acid; 5,10-Methylenetetrahydrofolate; 4-Methyl-2-oxopentanoate; 2-Oxoadipate; Glutaryl-CoA; 2-Methylpropanoyl-CoA; (S)-3-Methyl-2-oxopentanoic acid; [Protein]-S8-aminomethyldihydrolipoyllysine; Octanoyl-CoA; Lipoylprotein; Dihydrolipoate; 3-Methylbutanoyl-CoA; Dihydrolipoylprotein; 2-(alpha-Hydroxyethyl)thiamine diphosphate; 3-Carboxy-1-hydroxypropyl-ThPP; Octanoyl-[acp]; [Dihydrolipoyllysine-residue succinyltransferase] S-glutaryldihydrolipoyllysine; Octanoic acid; Enzyme N6-(lipoyl)lysine; Enzyme N6-(dihydrolipoyl)lysine; 3-Methyl-1-hydroxybutyl-ThPP; [Dihydrolipoyllysine-residue (2-methylpropanoyl)transferase] S-(3-methylbutanoyl)dihydrolipoyllysine; 2-Methyl-1-hydroxypropyl-ThPP; [Dihydrolipoyllysine-residue (2-methylpropanoyl)transferase] S-(2-methylpropanoyl)dihydrolipoyllysine; 2-Methyl-1-hydroxybutyl-ThPP; [Dihydrolipoyllysine-residue (2-methylpropanoyl)transferase] S-(2-methylbutanoyl)dihydrolipoyllysine; (S)-2-Methylbutanoyl-CoA; Lipoyl-AMP; (R)-Lipoate; [Dihydrolipoyllysine-residue succinyltransferase] S-succinyldihydrolipoyllysine; [Dihydrolipoyllysine-residue acetyltransferase] S-acetyldihydrolipoyllysine; [Glycine cleavage system H]-N6-octanoyl-L-lysine; [Lipoyl-carrier protein E2]-N6-octanoyl-L-lysine; Dihydrolipoyl-AMP; 4-Carboxy-1-hydroxybutyryl-ThPP

Modules complete in this genome
- Glycine cleavage system (M00621)
- Pyruvate oxidation, pyruvate => acetyl-CoA (M00307)
- Lipoic acid biosynthesis, plants and bacteria, octanoyl-ACP => dihydrolipoyl-E2/H (M00881)

Related pathways
- Citrate cycle (TCA cycle); Fatty acid biosynthesis; Glycine, serine and threonine metabolism; Valine, leucine and isoleucine degradation; Lysine degradation; Pyruvate metabolism
